Cell wall organisation > hemicellulose > xylan > modification and degradation > xylan O-acetyltransferase (XOAT)
Beta vulgaris subsp. vulgaris, MapMan bin assignment (MapMan store resource 534)

Identifier: 21.2.2.2.2
Parent bin: Cell wall organisation > hemicellulose > xylan > modification and degradation

Genes assigned to this bin (9):
- bv2_023600_mcpp
- bv2_044640_aqez
- bv2_044650_kyzn
- bv2_044660_iawq
- bv4_086030_jdwg
- bv5_102880_tigs
- bv5_103290_mfcy
- bv5_103300_dcsq
- bv5_103310_zhsy
